Organism: Massiliimicrobium timonense. Proteins placed by automatic annotation (unreviewed entries).

Member: D-alanine--D-alanine ligase (EC 6.3.2.4). Genes: ddl (B5E75_08505, A0A1Y4SVM4)
  2 D-alanine + ATP = D-alanyl-D-alanine + ADP + phosphate + H(+) [RHEA:11224]
Member: UDP-N-acetylmuramate dehydrogenase (EC 1.3.1.98). Genes: murB (B5E75_09390, A0A1Y4SUL6), murB (B5E75_09010, A0A1Y4SY82)
  UDP-N-acetyl-alpha-D-muramate + NADP(+) = UDP-N-acetyl-3-O-(1-carboxyvinyl)-alpha-D-glucosamine + NADPH + H(+) [RHEA:12248]
Member: glutamate racemase (EC 5.1.1.3). Genes: murI (B5E75_11775, A0A1Y4SSK8)
  L-glutamate = D-glutamate [RHEA:12813]
Member: UDP-N-acetylmuramoyl-L-alanine--D-glutamate ligase (EC 6.3.2.9). Genes: murD (B5E75_09025, A0A1Y4SUX6)
  UDP-N-acetyl-alpha-D-muramoyl-L-alanine + D-glutamate + ATP = UDP-N-acetyl-alpha-D-muramoyl-L-alanyl-D-glutamate + ADP + phosphate + H(+) [RHEA:16429]
Member: UDP-N-acetylglucosamine 1-carboxyvinyltransferase (EC 2.5.1.7). Genes: murA (B5E75_10040, A0A1Y4SX43)
  phosphoenolpyruvate + UDP-N-acetyl-alpha-D-glucosamine = UDP-N-acetyl-3-O-(1-carboxyvinyl)-alpha-D-glucosamine + phosphate [RHEA:18681]
Member: UDP-N-acetylmuramate--L-alanine ligase (EC 6.3.2.8). Genes: B5E75_05980 (A0A1Y4SXS2)
  UDP-N-acetyl-alpha-D-muramate + L-alanine + ATP = UDP-N-acetyl-alpha-D-muramoyl-L-alanine + ADP + phosphate + H(+) [RHEA:23372]
Member: UDP-N-acetylmuramoyl-L-alanyl-D-glutamate--2,6-diaminopimelate ligase (EC 6.3.2.13). Genes: murE (B5E75_06770, A0A1Y4SZX5)
  UDP-N-acetyl-alpha-D-muramoyl-L-alanyl-D-glutamate + meso-2,6-diaminopimelate + ATP = UDP-N-acetyl-alpha-D-muramoyl-L-alanyl-gamma-D-glutamyl-meso-2,6-diaminopimelate + ADP + phosphate + H(+) [RHEA:23676]
Member: UDP-N-acetylmuramoyl-tripeptide--D-alanyl-D-alanine ligase (EC 6.3.2.10). Genes: murF (B5E75_08500, A0A1Y4SVN3)
  D-alanyl-D-alanine + UDP-N-acetyl-alpha-D-muramoyl-L-alanyl-gamma-D-glutamyl-meso-2,6-diaminopimelate + ATP = UDP-N-acetyl-alpha-D-muramoyl-L-alanyl-gamma-D-glutamyl-meso-2,6-diaminopimeloyl-D-alanyl-D-alanine + ADP + phosphate + H(+) [RHEA:28374]
Member: phospho-N-acetylmuramoyl-pentapeptide-transferase (EC 2.7.8.13). Genes: mraY (B5E75_09030, A0A1Y4SV17)
  UDP-N-acetyl-alpha-D-muramoyl-L-alanyl-gamma-D-glutamyl-meso-2,6-diaminopimeloyl-D-alanyl-D-alanine + di-trans,octa-cis-undecaprenyl phosphate = di-trans,octa-cis-undecaprenyl diphospho-N-acetyl-alpha-D-muramoyl-L-alanyl-D-glutamyl-meso-2,6-diaminopimeloyl-D-alanyl-D-alanine + UMP [RHEA:28386]
Member: undecaprenyldiphospho-muramoylpentapeptide beta-N-acetylglucosaminyltransferase (EC 2.4.1.227). Genes: murG (B5E75_09015, A0A1Y4SV04)
  di-trans,octa-cis-undecaprenyl diphospho-N-acetyl-alpha-D-muramoyl-L-alanyl-D-glutamyl-meso-2,6-diaminopimeloyl-D-alanyl-D-alanine + UDP-N-acetyl-alpha-D-glucosamine = di-trans,octa-cis-undecaprenyl diphospho-[N-acetyl-alpha-D-glucosaminyl-(1->4)]-N-acetyl-alpha-D-muramoyl-L-alanyl-D-glutamyl-meso-2,6-diaminopimeloyl-D-alanyl-D-alanine + UDP + H(+) [RHEA:31227]
Other members. Genes: B5E75_13595 (A0A1Y4SNK8), murE (B5E75_04135, A0A1Y4T200), B5E75_00910 (A0A1Y4T2I7)

Pathway: peptidoglycan biosynthesis (cell wall biogenesis) in Massiliimicrobium timonense.
